Solute transport > carrier-mediated transport > CDF superfamily > CaCA family > cation antiporter (CAX)
Medicago truncatula, MapMan bin assignment (PLAZA 5.0)

Identifier: 24.2.9.1.1
Parent bin: Solute transport > carrier-mediated transport > CDF superfamily > CaCA family

Genes assigned to this bin (6):
Medtr2g105640, Medtr3g082180, Medtr4g016720, Medtr5g070330, Medtr7g068380, Medtr8g033030
